EMBL GEMs Acidihalobacter prosperus V6: Reactions with no subsystem
Organism: Acidihalobacter prosperus V6
8 reactions and 10 genes.

reaction | equation | compartment | EC | gene rule | PMID
Arsenate reductase (thioredoxin) | Arsenate + Reduced thioredoxin -> Arsenite + H2O + Oxidized thioredoxin | cytosol | 1.20.4.4 | WP_070072032.1 | -
4 carboxymuconolactone decarboxylase | 4-Carboxymuconolactone -> CO2 + H+ + 5-Oxo-4,5-dihydrofuran-2-acetate | cytosol | 4.1.1.44 | - | -
CYSS2 | O-Acetyl-L-serine + Thiosulfate -> Acetate + S-Sulfo-L-cysteine | cytosol | 2.5.1.47 | WP_038087338.1 | -
Flavodoxin reductase (NADPH) | H+ + NADPH + Flavodoxin (oxidized) - obsolete -> NADP+ + Flavodoxin (reduced) - obsolete | cytosol | 1.19.1.1, 1.19.1. | (WP_070072379.1 and WP_070074151.1) or (WP_070072511.1 and WP_083250882.1) | -
Glutaredoxin reductase | Glutaredoxin (oxidized) + 2 Reduced glutathione -> Glutaredoxin (reduced) + Oxidized glutathione | cytosol | 1.8.4.2 | WP_070071459.1 or WP_070073242.1 | -
Glutathione peroxidase | Oxidized glutathione + 2 H2O <-> 2 Reduced glutathione + Hydrogen peroxide | extracellular space | - | WP_070072953.1 | -
Succinyldiaminopimelate transaminase | L-Glutamate + N-Succinyl-2-L-amino-6-oxoheptanedioate -> 2-Oxoglutarate + N-Succinyl-LL-2,6-diaminoheptanedioate | cytosol | 2.6.1.17 | WP_083250652.1 | -
Biomass reaction | 0.000215957 10-Formyltetrahydrofolate + 0.497466 L-Alanine + 0.000215957 S-Adenosyl-L-methionine + 0.286451 L-Arginine + 0.233442 L-Asparagine + 0.233442 L-Aspartate + 52.4155 ATP + 0.00504062 Calcium + 0.00504062 Chloride + 0.000557809 CoA + 9.68419e-05 Co2+ + 0.129292 CTP + 0.000686609 Cu2+ + 0.0886878 L-Cysteine + 0.0253397 DATP + 0.0261638 DCTP + 0.0261638 DGTP + 0.0253397 DTTP + 0.000215957 FAD + 0.00650293 Fe2+ + 0.00756142 Fe3+ + 0.254849 L-Glutamine + 0.254849 L-Glutamate + 0.59329 Glycine + 0.208303 GTP + 47.0666 H2O + 0.0917461 L-Histidine + 0.281354 L-Isoleucine + 0.189029 Potassium + 0.436303 L-Leucine + 0.332324 L-Lysine + 0.148832 L-Methionine + 0.00840103 Magnesium + 0.000215957 5,10-Methylenetetrahydrofolate + 0.000669178 Mn2+ + 9.68419e-05 Menaquinol 8 + 0.00177318 NAD+ + 0.000432883 NADP+ + 0.179414 L-Phenylalanine + 0.214074 L-Proline + 0.000215957 Pyridoxal 5'-phosphate + 0.000215957 Riboflavin + 0.208977 L-Serine + 0.004201 Sulfate + 0.000215957 5,6,7,8-Tetrahydrofolate + 0.000215957 Thiamine diphosphate + 0.245675 L-Threonine + 0.0550478 L-Tryptophan + 0.133541 L-Tyrosine + 0.0968419 Undecaprenyl-diphospho-N-acetylmuramoyl-(N-acetylglucosamine)-L-ala-D-glu-meso-2,6-diaminopimeloyl-D-ala-D-ala + 0.139553 UTP + 0.409798 L-Valine + 0.000330231 Zinc -> 52.2462 ADP + 52.2462 H+ + 52.242 Phosphate + 0.749462 Diphosphate | cytosol | - | - | -

Genes: WP_070072032.1, WP_038087338.1, WP_070072379.1, WP_070074151.1, WP_070072511.1, WP_083250882.1, WP_070071459.1, WP_070073242.1, WP_070072953.1, WP_083250652.1